A KEGG organism pathway
Organism: Aulosira laxa (Prokaryotes > Bacteria > Cyanobacteriota > Aulosira)
Projected from a reference pathway through KEGG orthologs, so not all of it need apply to this organism.

[Reactions]
Phosphatidate => CDP-diacylglycerol. CTP + Phosphatidate <=> Diphosphate + CDP-diacylglycerol (R01799, EC 2.7.7.41). Catalysed by phosphatidate cytidylyltransferase: NIES50_29840.
1,2-Diacyl-sn-glycerol => Phosphatidate. ATP + 1,2-Diacyl-sn-glycerol <=> ADP + Phosphatidate (R02240, EC 2.7.1.107). Catalysed by diacylglycerol kinase (ATP): NIES50_39680.
sn-Glycero-3-phosphocholine => sn-Glycerol 3-phosphate + Choline. sn-Glycero-3-phosphocholine + H2O <=> Choline + sn-Glycerol 3-phosphate (R01030, EC 3.1.4.46). Catalysed by glycerophosphoryl diester phosphodiesterase: NIES50_13820, NIES50_41310.
sn-Glycerol 3-phosphate <=> Glycerone phosphate. sn-Glycerol 3-phosphate + NAD+ <=> Glycerone phosphate + NADH + H+ (R00842, EC 1.1.1.94). Catalysed by glycerol-3-phosphate dehydrogenase (NAD(P)+): NIES50_45580.
1-Acyl-sn-glycerol 3-phosphate => Phosphatidate. Phosphatidate + CoA <=> 1-Acyl-sn-glycerol 3-phosphate + Acyl-CoA (R02241, EC 2.3.1.51). Catalysed by 1-acyl-sn-glycerol-3-phosphate acyltransferase: NIES50_08860.
sn-Glycerol 3-phosphate <=> Glycerone phosphate. sn-Glycerol 3-phosphate + NADP+ <=> Glycerone phosphate + NADPH + H+ (R00844, EC 1.1.1.94). Catalysed by glycerol-3-phosphate dehydrogenase (NAD(P)+): NIES50_45580.
sn-Glycerol 3-phosphate => 1-Acyl-sn-glycerol 3-phosphate. Acyl phosphate + sn-Glycerol 3-phosphate <=> 1-Acyl-sn-glycerol 3-phosphate + Orthophosphate (R12241, EC 2.3.1.275). Catalysed by acyl phosphate:glycerol-3-phosphate acyltransferase: NIES50_16870.
sn-Glycero-3-phosphoethanolamine => Ethanolamine + sn-Glycerol 3-phosphate. sn-Glycero-3-phosphoethanolamine + H2O <=> Ethanolamine + sn-Glycerol 3-phosphate (R01470, EC 3.1.4.46). Catalysed by glycerophosphoryl diester phosphodiesterase: NIES50_13820, NIES50_41310.
CDP-diacylglycerol => Phosphatidylglycerophosphate. CDP-diacylglycerol + sn-Glycerol 3-phosphate <=> CMP + Phosphatidylglycerophosphate (R01801, EC 2.7.8.5). Catalysed by CDP-diacylglycerol---glycerol-3-phosphate 3-phosphatidyltransferase: NIES50_01030, NIES50_31100.
Phosphatidylglycerophosphate => Phosphatidylglycerol. Phosphatidylglycerophosphate + H2O <=> Phosphatidylglycerol + Orthophosphate (R02029, EC 3.1.3.27). Catalysed by phosphatidylglycerophosphatase: NIES50_44360.
Phosphatidylglycerol => Cardiolipin. 2 Phosphatidylglycerol <=> Cardiolipin + Glycerol (R07390, EC 2.7.8.-). Catalysed by cardiolipin synthase A/B: NIES50_16500.

[Compounds on the reference map, across all species]
Acyl-CoA; L-Serine; Acetaldehyde; sn-Glycerol 3-phosphate; Glycerone phosphate; Choline; Phosphatidylcholine; Ethanolamine; CDP-diacylglycerol; CDP-choline; Phosphatidylglycerol; Ethanolamine phosphate; Phosphatidylethanolamine; Phosphatidate; CDP-glycerol; CDP-ethanolamine; Choline phosphate; sn-Glycerol 1-phosphate; 1,2-Diacyl-sn-glycerol; sn-Glycero-3-phosphocholine; 1-Acyl-sn-glycerol 3-phosphate; 1-Phosphatidyl-D-myo-inositol; N-Methylethanolamine phosphate; sn-Glycero-3-phosphoethanolamine; Phosphatidyl-N-methylethanolamine; Acetylcholine; Phosphatidylserine; Acylglycerone phosphate; 1-Acylglycerophosphoinositol; L-Serine-phosphoethanolamine; Phosphatidylglycerophosphate; 2-Acyl-sn-glycerol 3-phosphate; 1-Acyl-sn-glycero-3-phosphocholine; 2-Acyl-sn-glycero-3-phosphocholine; Phosphatidyl-N-dimethylethanolamine; 1-Acyl-sn-glycero-3-phosphoethanolamine; 3-(O-Geranylgeranyl)-sn-glycerol 1-phosphate; 2,3-Bis-(O-geranylgeranyl)-sn-glycerol 1-phosphate; 2-Acyl-sn-glycero-3-phosphoethanolamine; 2-Acyl-sn-glycero-3-phosphoserine; Aminoacyl-phosphatidylglycerol; Cardiolipin; Triethanolamine; Diethanolamine; Phosphodimethylethanolamine; CDP-2,3-bis-(O-geranylgeranyl)-sn-glycerol; 1-Acyl-sn-glycero-3-phosphoserine; 1-Acyl-sn-glycero-3-phosphoglycerol; Monolysocardiolipin; Diacylglycerylhomoserine; Diacylglyceryl-N,N,N-trimethylhomoserine; 2,3-Bis-(O-geranylgeranyl)-sn-glycero-1-phospho-L-serine; 2,3-Bis-(O-phytanyl)-sn-glycerol 1-phosphate; Heptaprenylglyceryl phosphate; Heptaprenylglycerol; Diacetylheptaprenylglycerol

Name of this pathway: Glycerophospholipid metabolism - Aulosira laxa
KEGG pathway alax00564
Class: Metabolism > Lipid metabolism

[Related pathways]
Glycolysis / Gluconeogenesis; Glycine, serine and threonine metabolism; Glycerolipid metabolism; Inositol phosphate metabolism; Pyruvate metabolism
